A KEGG organism pathway
Organism: Chiloscyllium punctatum (brownbanded bambooshark) (Eukaryotes > Animals > other Vertebrates > Cartilaginous fishes)
The steps and any description are KEGG's general ones. This genome's genes are matched to them by orthology.

Interactions and regulation (reference wiring, genes placed by orthology)
  Key: -> activation, -| inhibition, => induced expression, =| repressed expression, --- binding, -+- dissociation, ..> indirect effect, -/- lost interaction, ... state change.
  3',5'-Cyclic AMP -> rapgef2b; prkacba
  rapgef2b -> nras group (nras, rras2, mrasa, 140493701 [HRAS], 140489382 [RRAS2])
  nras group -> braf; raf1b
  raf1b phosphorylates map2k1 and map2k2a
  map2k2a phosphorylates mapk1
  mapk1 --- lamtor3
  mapk1 phosphorylates 140465927 [MAPT], 140453514 [STMN1]/140453516 [STMN1], 140475995 [PLA2G4], mknk2b/140480004 [MKNK], rps6ka1 group (rps6ka1, rps6ka2, 140485987 [RPS6KA], 140495728 [RPS6KA]), 140483606 [ELK1], elk4 and the complex of 140477233 [MYC] + max
  lamtor3 --- map2k1; map2k2a
  map2k1 phosphorylates mapk1
  rps6ka1 group phosphorylates 140489259 [ATF4]
  mknk2b/140480004 [MKNK] phosphorylates 140489259 [ATF4]
  braf phosphorylates map2k1 and map2k2a
  prkacba phosphorylates 140457851 [RAP1B]
  140457851 [RAP1B] -> braf
  Diacylglycerol -> prkcba/140464124 [PRKCA]; prkacba
  prkcba/140464124 [PRKCA] phosphorylates nras group and raf1b
  cacna1g group (cacna1g, cacna1ha, cacna1ia, cacna2d3a, 140468175 [CACNA1A], 140469212 [CACNA1B], 140458133 [CACNA1C], 140483762 [CACNA1D], 140479529 [CACNA1E], 140467254 [CACNA1S], 140466870 [CACNA2D1], 140483931 [CACNA2D2], 140458136 [CACNA2D4], 140464122 [CACNG1], 140464276 [CACNG3], 140464121 [CACNG4], 140464123 [CACNG5]) is linked to rasgrf1/rasgrf2b and rasgrp4 group (rasgrp4, rasgrp3, 140476440 [RASGRP1], 140457031 [RASGRP2]) via Calcium cation
  rasgrp4 group -> nras group
  rasgrf1/rasgrf2b -> nras group
  egf group (egf, fgf17, fgf7, fgf20a, fgf10a, fgf24, fgf9, fgf3, fgf4, fgf5, fgf22, fgf16, fgf19, bdnf, ntf3, igf1, pdgfd, pdgfc, kitlga, vegfd, vegfc, angpt4, angpt2b, nrtn, 140459613 [TGFA], 140485553 [EREG], 140485552 [AREG], 140491946 [FGF1], 140463373 [FGF], 140467427 [FGF], 140481346 [FGF], 140491803 [FGF], 140466635 [FGF23], 140467094 [NGFB], 140489351 [NTF4], 140493357 [INS], 140464232 [PDGFA], 140489165 [PDGFB], 140454521 [PGF], 140491966 [VEGFC_D], 140466871 [HGF], 140477318 [ANGPT1], 140464938 [ANGPT2], 140480014 [ARTN]) -> egfra group (egfra, erbb2, fgfr3, ngfrb, nradd, ntrk2a, igf1ra, pdgfra, pdgfrb, kita, flt3, flt1, kdrl, flt4, kdr, met, tie1, tek, epha2b, ret, 140459705 [FGFR1], 140463474 [FGFR2], 140491252 [FGFR2], 140492274 [FGFR4], 140494751 [INSR], 140491907 [CSF1R])
  gna12a/140489275 [GNA12]/140479837 [GNG12] -> rasa2
  rasa2 -| nras group
  sos2/140483199 [SOS] --- 140463801 [GRB2]
  sos2/140483199 [SOS] -> nras group
  140463801 [GRB2] --- egfra group
  nf1a -| nras group
  rasa1b -| nras group
  ptpn5/dusp3a -| mapk1 (dephosphorylation)
  dusp2 group (dusp2, dusp1, dusp5, dusp4, dusp10, 140489302 [DUSP2S], 140457966 [DUSP6], 140457155 [DUSP10]) -| mapk1 (dephosphorylation)
  140470518 [HSPA1_6_8] -| mapk8a/mapk10/140492082 [JNK]
  mapk8a/mapk10/140492082 [JNK] --- mapk8ip3; crkl/crk
  mapk8a/mapk10/140492082 [JNK] phosphorylates jun/140476033 [FOS], 140485644 [JUND], 140483606 [ELK1] and 140492633 [TP53]
  mapk8a/mapk10/140492082 [JNK] -| nfatc1; nfatc3a (phosphorylation)
  140492103 [PPP3C]/140483341 [PPP3R] dephosphorylates nfatc1 and nfatc3a
  the complex of elk4 + 140483606 [ELK1] => 140476033 [FOS]
  cdc42/140489038 [RAC1]/140463980 [RAC3] -> 140479134 [PAK2]
  140479134 [PAK2] phosphorylates map3k2/map3k3/140476974 [MAP3K3]
  map3k9/map3k10/map3k21 phosphorylates map2k7
  map2k7 --- mapk8ip3
  map2k7 phosphorylates mapk8a/mapk10/140492082 [JNK]
  ppm1aa -| 140464325 [MAP2K3]; 140464052 [MAP2K6]; map2k7; map2k4a (dephosphorylation)
  map2k4a --- mapk8ip3; crkl/crk
  map2k4a phosphorylates mapk8a/mapk10/140492082 [JNK]
  mapk8ip1b --- mapk8a/mapk10/140492082 [JNK]; map2k7; 140457068 [MAP3K11]
  140457068 [MAP3K11] --- mapk8ip3
  140457068 [MAP3K11] phosphorylates map2k7
  dusp5 group (dusp5, dusp4, dusp10, 140489302 [DUSP2S], 140457155 [DUSP10]) -| mapk8a/mapk10/140492082 [JNK] (dephosphorylation)
  mecom -| mapk8a/mapk10/140492082 [JNK]
  140479457 [TNFSF6]/140479458 [TNFSF6]/140479459 [TNFSF6] -> 140463603 [TNFRSF6]
  140463603 [TNFRSF6] -> daxx
  daxx -> map3k5/140453677 [MAP3K5]
  map3k5/140453677 [MAP3K5] phosphorylates 140464325 [MAP2K3] and 140464052 [MAP2K6]
  tgfb2/tgfb3/140454512 [TGFB3] -> tgfbr2b/tgfbr2l/tgfbr1b
  tgfbr2b/tgfbr2l/tgfbr1b -> daxx
  140478772 [IL1RAP] -> myd88
  myd88 -> irak1/140457847 [IRAK4]
  irak1/140457847 [IRAK4] -> traf6 (indirect effect)
  traf6 --- tab1
  tab1 -> map3k7
  map3k7 phosphorylates map3k14a, ikbkb/140484679 [IKBKA], 140464325 [MAP2K3], 140464052 [MAP2K6] and 140491543 [NLK]
  ikbkb/140484679 [IKBKA] ..> nfkb1/140492319 [NFKB1]/140484557 [NFKB2]
  map3k14a ..> nfkb1/140492319 [NFKB1]/140484557 [NFKB2]
  map3k14a phosphorylates ikbkb/140484679 [IKBKA]
  140453218 [TRADD] -> casp3b (indirect effect)
  casp3b -> 140462849 [STK4]; 140479134 [PAK2]
  140481750 [MAP3K13] phosphorylates map2k7
  140482180 [ZAK] phosphorylates map2k7
  akt1/140482816 [AKT] -| map3k5/140453677 [MAP3K5]; map2k4a (phosphorylation)
  ptpn5/dusp3a -| mapk8a/mapk10/140492082 [JNK] (dephosphorylation)
  140487073 [GADD45] -> map3k4
  map3k4 -> 140464325 [MAP2K3]; 140464052 [MAP2K6] (phosphorylation)
  tab2 --- traf6
  tab2 -> map3k7
  taok3a/taok1a -> 140464325 [MAP2K3]; 140464052 [MAP2K6] (phosphorylation)
  ppm1ba/140457159 [PPM1B] -| map3k7 (dephosphorylation)
  ppp5c -| map3k5/140453677 [MAP3K5] (dephosphorylation)
  mapkapk5 phosphorylates hspb1/140487892 [HSPB1]
  140467360 [MAPKAPK2]/140483905 [MAPKAPK3] phosphorylates hspb1/140487892 [HSPB1] and 140489259 [ATF4]

Genes
  casp3b (140495861): caspase 3 [K02187; EC 3.4.22.56]
  daxx (140455218): death-associated protein 6 [K02308]
  nfkb1 (140485535): nuclear factor NF-kappa-B p105 subunit [K02580]
  140492319: nuclear factor NF-kappa-B p105 subunit [K02580]
  140467094: nerve growth factor, beta [K02582]
  ngfrb (140465866): (RefSeq) nerve growth factor receptor b [K02583]
  nradd (140477006): (RefSeq) tumor necrosis factor receptor superfamily member 16 isoform X1 [K02583]
  140464124: classical protein kinase C alpha type [K02677; EC 2.7.11.13]
  140493701: GTPase HRas [K02833]
  sos2 (140476290): son of sevenless [K03099]
  140483199: son of sevenless [K03099]
  140454999: tumor necrosis factor-like [K03156]
  140455005: tumor necrosis factor-like [K03156]
  140455101: tumor necrosis factor-like [K03156]
  140453218: tumor necrosis factor receptor type 1-associated DEATH domain protein [K03171]
  traf6 (140493402): TNF receptor-associated factor 6 [K03175; EC 2.3.2.27]
  140470518: heat shock 70 kDa protein-like [K03283]
  140468175: voltage-dependent calcium channel P/Q type alpha-1A [K04344]
  prkacba (140480124): protein kinase A [K04345; EC 2.7.11.11]
  gna12a (140464344): guanine nucleotide-binding protein subunit alpha-12 [K04346]
  140489275: guanine nucleotide-binding protein subunit alpha-12 [K04346]
  140479837: guanine nucleotide-binding protein G(I)/G(S)/G(O) subunit gamma-12 [K04347]
  140492103: protein phosphatase 3 catalytic subunit alpha-like isoform X1 [K04348; EC 3.1.3.16]
  rasgrf1 (140469088): Ras-specific guanine nucleotide-releasing factor 1 [K04349]
  rasgrp4 (140454481): RAS guanyl-releasing protein 1 [K04350]
  140476440: RAS guanyl-releasing protein 1 [K04350]
  rasa1b (140483947): Ras GTPase-activating protein 1 [K04352]
  bdnf (140493812): brain-derived neurotrophic factor [K04355]
  ntf3 (140466685): neurotrophin 3 [K04356]
  egf (140483636): epidermal growth factor [K04357]
  fgf17 (140459825): fibroblast growth factor [K04358]
  140463373: fibroblast growth factor [K04358]
  140467427: fibroblast growth factor [K04358]
  fgf7 (140468932): fibroblast growth factor [K04358]
  fgf20a (140476964): fibroblast growth factor [K04358]
  fgf10a (140478022): fibroblast growth factor [K04358]
  140481346: fibroblast growth factor [K04358]
  fgf24 (140481445): fibroblast growth factor [K04358]
  fgf9 (140486548): fibroblast growth factor [K04358]
  140491803: fibroblast growth factor [K04358]
  fgf3 (140493385): fibroblast growth factor [K04358]
  fgf4 (140493847): fibroblast growth factor [K04358]
  fgf5 (140494171): fibroblast growth factor [K04358]
  fgf22 (140494697): fibroblast growth factor [K04358]
  fgf16 (140496002): fibroblast growth factor [K04358]
  140464232: platelet-derived growth factor subunit A-like isoform X1 [K04359]
  ntrk2a (140486534): neurotrophic tyrosine kinase receptor type 2 [K04360; EC 2.7.10.1]
  egfra (140480598): epidermal growth factor receptor [K04361; EC 2.7.10.1]
  140459705: fibroblast growth factor receptor 1-like isoform X1 [K04362; EC 2.7.10.1]
  pdgfra (140476619): (RefSeq) platelet-derived growth factor receptor alpha [K04363; EC 2.7.10.1]
  140463801: growth factor receptor-bound protein 2 [K04364]
  braf (140458207): B-Raf proto-oncogene serine/threonine-protein kinase [K04365; EC 2.7.11.1]
  raf1b (140483727): RAF proto-oncogene serine/threonine-protein kinase [K04366; EC 2.7.11.1]
  map2k1 (140469097): mitogen-activated protein kinase kinase 1 [K04368; EC 2.7.12.2]
  map2k2a (140494514): mitogen-activated protein kinase kinase 2 [K04369; EC 2.7.12.2]
  lamtor3 (140485566): ragulator complex protein LAMTOR3 [K04370]
  mapk1 (140487823): mitogen-activated protein kinase 1/3 [K04371; EC 2.7.11.24]
  140480004: MAP kinase interacting serine/threonine kinase [K04372; EC 2.7.11.1]
  mknk2b (140494646): MAP kinase interacting serine/threonine kinase [K04372; EC 2.7.11.1]
  rps6ka1 (140453490): ribosomal protein S6 kinase alpha-1/2/3/6 [K04373; EC 2.7.11.1]
  rps6ka2 (140483095): ribosomal protein S6 kinase alpha-1/2/3/6 [K04373; EC 2.7.11.1]
  140485987: ribosomal protein S6 kinase alpha-1/2/3/6 [K04373; EC 2.7.11.1]
  140495728: ribosomal protein S6 kinase alpha-1/2/3/6 [K04373; EC 2.7.11.1]
  140489259: cyclic AMP-dependent transcription factor ATF-4 [K04374]
  140483606: ETS domain-containing protein Elk-1 [K04375]
  elk4 (140467474): ETS domain-containing protein Elk-4 [K04376]
  140477233: Myc proto-oncogene protein [K04377]
  140476033: proto-oncogene protein c-fos [K04379]
  140465927: uncharacterized protein isoform X1 [K04380]
  140453514: stathmin-like [K04381]
  140453516: stathmin-like [K04381]
  tgfbr2b (140464975): TGF-beta receptor type-2 [K04388; EC 2.7.11.30]
  tgfbr2l (140482312): TGF-beta receptor type-2 [K04388; EC 2.7.11.30]
  140479457: tumor necrosis factor ligand superfamily member 6-like [K04389]
  140479458: tumor necrosis factor ligand superfamily member 6-like [K04389]
  140479459: tumor necrosis factor ligand superfamily member 6-like [K04389]
  140463603: uncharacterized protein [K04390]
  140489038: ras-related C3 botulinum toxin substrate 1-like [K04392]
  cdc42 (140487139): cell division control protein 42 [K04393]
  140487073: growth arrest and DNA damage-inducible protein GADD45 gamma-like [K04402]
  tab1 (140489169): TAK1-binding protein 1 [K04403]
  tab2 (140483235): TAK1-binding protein 2 [K04404]
  140483193: mitogen-activated protein kinase kinase kinase kinase 3 [K04406; EC 2.7.11.1]
  140479134: p21-activated kinase 2 [K04410; EC 2.7.11.1]
  140462849: serine/threonine kinase 4 [K04411]
  140457133: mitogen-activated protein kinase kinase kinase kinase 2 [K04414; EC 2.7.11.1]
  map3k9 (140476496): mitogen-activated protein kinase kinase kinase 9 [K04417; EC 2.7.11.25]
  map3k10 (140454609): mitogen-activated protein kinase kinase kinase 10 [K04418; EC 2.7.11.25]
  140457068: mitogen-activated protein kinase kinase kinase 11 [K04419; EC 2.7.11.25]
  map3k2 (140482493): mitogen-activated protein kinase kinase kinase 2 [K04420; EC 2.7.11.25]
  map3k3 (140465510): mitogen-activated protein kinase kinase kinase 3 [K04421; EC 2.7.11.25]
  140476974: mitogen-activated protein kinase kinase kinase 3 [K04421; EC 2.7.11.25]
  140481750: mitogen-activated protein kinase kinase kinase 13 [K04422; EC 2.7.11.25]
  140482180: sterile alpha motif and leucine zipper containing kinase AZK [K04424; EC 2.7.11.25]
  140453677: mitogen-activated protein kinase kinase kinase 5 [K04426; EC 2.7.11.25]
  map3k5 (140459840): mitogen-activated protein kinase kinase kinase 5 [K04426; EC 2.7.11.25]
  map3k7 (140460516): mitogen-activated protein kinase kinase kinase 7 [K04427; EC 2.7.11.25]
  map3k4 (140483168): mitogen-activated protein kinase kinase kinase 4 [K04428; EC 2.7.11.25]
  taok3a (140487897): thousand and one amino acid protein kinase [K04429; EC 2.7.11.1]
  taok1a (140491496): thousand and one amino acid protein kinase [K04429; EC 2.7.11.1]
  map2k4a (140463869): mitogen-activated protein kinase kinase 4 [K04430; EC 2.7.12.2]
  map2k7 (140467940): mitogen-activated protein kinase kinase 7 [K04431; EC 2.7.12.2]
  140464325: mitogen-activated protein kinase kinase 3 [K04432; EC 2.7.12.2]
  140464052: mitogen-activated protein kinase kinase 6 [K04433; EC 2.7.12.2]
  mapk8ip1b (140493739): mitogen-activated protein kinase 8 interacting protein 1 [K04434]
  mapk8ip3 (140464680): mitogen-activated protein kinase 8 interacting protein 3 [K04436]
  crkl (140487788): C-crk adapter molecule crk [K04438]
  crk (140491639): C-crk adapter molecule crk [K04438]
  mapk8a (140484633): mitogen-activated protein kinase 8/9/10 (c-Jun N-terminal kinase) [K04440; EC 2.7.11.24]
  140492082: mitogen-activated protein kinase 8/9/10 (c-Jun N-terminal kinase) [K04440; EC 2.7.11.24]
  mapk10 (140496242): mitogen-activated protein kinase 8/9/10 (c-Jun N-terminal kinase) [K04440; EC 2.7.11.24]
  mapkapk5 (140488143): mitogen-activated protein kinase-activated protein kinase 5 [K04442; EC 2.7.11.1]
  140467360: mitogen-activated protein kinase-activated protein kinase 2 [K04443; EC 2.7.11.1]
  140483905: mitogen-activated protein kinase-activated protein kinase 3 [K04444; EC 2.7.11.1]
  nfatc1 (140477262): nuclear factor of activated T-cells, cytoplasmic 1 [K04446]
  jun (140479877): transcription factor AP-1 [K04448]
  140485644: transcription factor Jun-like [K04449]
  atf2 (140482165): cyclic AMP-dependent transcription factor ATF-2 [K04450]
  140492633: tumor protein p53 [K04451]
  max (140476468): Max protein [K04453]
  mef2cb (140484136): MADS-box transcription enhancer factor 2C [K04454]
  mef2b (140494770): MADS-box transcription enhancer factor 2C [K04454]
  140487892: heat shock protein beta-1 [K04455]
  hspb1 (140491327): heat shock protein beta-1 [K04455]
  akt1 (140476280): RAC-alpha serine/threonine-protein kinase isoform X1 [K04456; EC 2.7.11.1]
  140482816: RAC-gamma serine/threonine-protein kinase isoform X1 [K04456; EC 2.7.11.1]
  ppm1aa (140476188): protein phosphatase 1A [K04457; EC 3.1.3.16]
  dusp5 (140463288): dual specificity protein phosphatase 5 [K04459; EC 3.1.3.16, 3.1.3.48]
  140489302: dual specificity protein phosphatase 8-like [K04459; EC 3.1.3.16, 3.1.3.48]
  dusp4 (140491235): dual specificity protein phosphatase 4 [K04459; EC 3.1.3.16, 3.1.3.48]
  ppp5c (140454573): serine/threonine-protein phosphatase 5 [K04460; EC 3.1.3.16]
  140457159: protein phosphatase 1B [K04461; EC 3.1.3.16]
  ppm1ba (140482894): protein phosphatase 1B [K04461; EC 3.1.3.16]
  mecom (140478654): [histone H3]-lysine9 N-methyltransferase (ecotropic virus integration site 1 protein) [K04462; EC 2.1.1.367]
  map2k5 (140469057): mitogen-activated protein kinase kinase 5 [K04463; EC 2.7.12.2]
  140471253: nuclear receptor subfamily 4 group A member 1 [K04465]
  map3k14a (140465903): mitogen-activated protein kinase kinase kinase 14 [K04466; EC 2.7.11.25]
  140484679: inhibitor of nuclear factor kappa-B kinase subunit alpha [K04467; EC 2.7.11.10]
  140491543: nemo like kinase [K04468; EC 2.7.11.24]
  140484557: nuclear factor of kappa light polypeptide gene enhancer in B-cells 2 [K04469]
  140493357: insulin [K04526]
  140494751: insulin receptor-like [K04527; EC 2.7.10.1]
  tgfbr1b (140477384): TGF-beta receptor type-1 [K04674; EC 2.7.11.30]
  140478772: interleukin 1 receptor accessory protein [K04723]
  myd88 (140476975): myeloid differentiation primary response protein MyD88 [K04729]
  irak1 (140470034): interleukin-1 receptor-associated kinase 1 [K04730; EC 2.7.11.1]
  140457847: interleukin-1 receptor-associated kinase 4 [K04733; EC 2.7.11.1]
  140469212: voltage-dependent calcium channel N type alpha-1B [K04849]
  140458133: voltage-dependent calcium channel L type alpha-1C [K04850]
  140483762: voltage-dependent calcium channel L type alpha-1D [K04851]
  140479529: voltage-dependent calcium channel R type alpha-1E [K04852]
  cacna1g (140463839): voltage-dependent calcium channel T type alpha-1G [K04854]
  cacna1ha (140464611): voltage-dependent calcium channel T type alpha-1H [K04855]
  cacna1ia (140489389): voltage-dependent calcium channel T type alpha-1I [K04856]
  140467254: voltage-dependent calcium channel L type alpha-1S [K04857]
  140466870: voltage-dependent calcium channel alpha-2/delta-1 [K04858]
  140483931: voltage-dependent calcium channel alpha-2/delta-2 [K04859]
  cacna2d3a (140483769): voltage-dependent calcium channel alpha-2/delta-3 [K04860]
  140458136: voltage-dependent calcium channel alpha-2/delta-4 [K04861]
  140464122: voltage-dependent calcium channel gamma-1 [K04866]
  140464276: voltage-dependent calcium channel gamma-3 [K04868]
  140464121: voltage-dependent calcium channel gamma-4 [K04869]
  140464123: voltage-dependent calcium channel gamma-5 [K04870]
  erbb2 (140465618): (RefSeq) receptor tyrosine-protein kinase erbB-2 isoform X1 [K05083; EC 2.7.10.1]
  igf1ra (140458406): (RefSeq) LOW QUALITY PROTEIN: insulin-like growth factor 1a receptor [K05087; EC 2.7.10.1]
  pdgfrb (140491889): (RefSeq) platelet-derived growth factor receptor beta isoform X1 [K05089; EC 2.7.10.1]
  140491907: mast\/stem cell growth factor receptor Kit-like [K05090; EC 2.7.10.1]
  kita (140476639): (RefSeq) mast\/stem cell growth factor receptor kita [K05091; EC 2.7.10.1]
  flt3 (140481313): (RefSeq) receptor-type tyrosine-protein kinase FLT3 [K05092; EC 2.7.10.1]
  140463474: fibroblast growth factor receptor 2-like isoform X1 [K05093; EC 2.7.10.1]
  140491252: tyrosine kinase receptor Cad96Ca isoform X1 [K05093; EC 2.7.10.1]
  fgfr3 (140480463): (RefSeq) fibroblast growth factor receptor 3 isoform X1 [K05094; EC 2.7.10.1]
  140492274: fibroblast growth factor receptor 4-like [K05095; EC 2.7.10.1]
  flt1 (140481310): FMS-like tyrosine kinase 1 [K05096; EC 2.7.10.1]
  kdrl (140495965): FMS-like tyrosine kinase 1 [K05096; EC 2.7.10.1]
  flt4 (140491905): FMS-like tyrosine kinase 4 [K05097; EC 2.7.10.1]
  kdr (140476653): (RefSeq) vascular endothelial growth factor receptor 2 [K05098; EC 2.7.10.1]
  met (140457833): proto-oncogene tyrosine-protein kinase Met [K05099; EC 2.7.10.1]
  epha2b (140487091): Eph receptor A2 [K05103; EC 2.7.10.1]
  tie1 (140480027): (RefSeq) tyrosine-protein kinase receptor Tie-1 [K05121; EC 2.7.10.1]
  tek (140489466): (RefSeq) angiopoietin-1 receptor [K05121; EC 2.7.10.1]
  ret (140484722): proto-oncogene tyrosine-protein kinase Ret [K05126; EC 2.7.10.1]
  vegfd (140486084): vascular endothelial growth factor C/D [K05449]
  140491966: vascular endothelial growth factor C/D [K05449]
  vegfc (140495447): vascular endothelial growth factor C/D [K05449]
  pdgfd (140481392): platelet derived growth factor C/D [K05450]
  pdgfc (140485766): platelet derived growth factor C/D [K05450]
  igf1 (140458037): insulin-like growth factor 1 [K05459]
  140466871: hepatocyte growth factor [K05460]
  kitlga (140457954): KIT ligand [K05461]
  angpt4 (140462825): angiopoietin 1 [K05465]
  140477318: angiopoietin 1 [K05465]
  angpt2b (140453648): angiopoietin 2 [K05466]
  140464938: angiopoietin 2 [K05466]
  cdc25b (140480381): M-phase inducer phosphatase 2 [K05866; EC 3.1.3.48]
  140481242: M-phase inducer phosphatase 2 [K05866; EC 3.1.3.48]
  140483341: serine/threonine-protein phosphatase 2B regulatory subunit [K06268]
  ikbkb (140459749): inhibitor of nuclear factor kappa-B kinase subunit beta [K07209; EC 2.7.11.10]
  nras (140467197): GTPase NRas [K07828]
  140489382: Ras-related protein R-Ras2 [K07830]
  rras2 (140493655): Ras-related protein R-Ras2 [K07830]
  mrasa (140482414): Ras-related protein M-Ras [K07831]
  140457851: Ras-related protein Rap-1B [K07836]
  140463980: Ras-related C3 botulinum toxin substrate 3 [K07861]
  rapgef2b (140485754): Rap guanine nucleotide exchange factor 2 [K08018]
  nf1a (140491207): neurofibromin 1 [K08052]
  rasa2 (140478675): Ras GTPase-activating protein 2 [K08053]
  140459613: transforming growth factor, alpha [K08774]
  140485552: amphiregulin [K09782]
  140485553: epiregulin [K09784]
  rasgrf2b (140483781): Ras-specific guanine nucleotide-releasing factor 2 [K12326]
  140457031: RAS guanyl-releasing protein 2 [K12361]
  rasgrp3 (140482829): RAS guanyl-releasing protein 3 [K12362]
  140489351: neurotrophin 4 [K12457]
  tgfb2 (140482967): transforming growth factor beta-2 [K13376]
  140454512: transforming growth factor beta-3 [K13377]
  tgfb3 (140476038): transforming growth factor beta-3 [K13377]
  140475995: cytosolic phospholipase A2 zeta-like [K16342; EC 3.1.1.4]
  140454521: placenta growth factor [K16859]
  nfatc3a (140453051): nuclear factor of activated T-cells, cytoplasmic 3 [K17333]
  140489165: platelet-derived growth factor subunit B [K17386]
  map3k21 (140482768): mitogen-activated protein kinase kinase kinase MLK4 [K17534; EC 2.7.11.25]
  dusp3a (140465802): dual specificity protein phosphatase 3 [K17614; EC 3.1.3.16, 3.1.3.48]
  ptpn5 (140493518): tyrosine-protein phosphatase non-receptor type 5 [K18018; EC 3.1.3.48]
  140491946: fibroblast growth factor 1 [K18496]
  prkcba (140464278): classical protein kinase C beta type [K19662; EC 2.7.11.13]
  140457155: dual specificity protein phosphatase 10 [K20216; EC 3.1.3.16, 3.1.3.48]
  dusp10 (140483014): dual specificity protein phosphatase 10 [K20216; EC 3.1.3.16, 3.1.3.48]
  dusp2 (140459779): dual specificity protein phosphatase 1 [K21278; EC 3.1.3.16, 3.1.3.48]
  dusp1 (140492140): dual specificity protein phosphatase 1 [K21278; EC 3.1.3.16, 3.1.3.48]
  140457966: dual specificity protein phosphatase 6 [K21946; EC 3.1.3.16, 3.1.3.48]
  140466635: fibroblast growth factor 23 [K22428]
  fgf19 (140493384): fibroblast growth factor 19 [K22603]
  nrtn (140494620): neurturin [K25414]
  140480014: artemin [K25415]

This pathway is MAPK signaling pathway - Chiloscyllium punctatum (brownbanded bambooshark).
KEGG pathway cpun04010
Class: Environmental Information Processing > Signal transduction
